Organism: Desulfovibrio psychrotolerans. Proteins placed by automatic annotation (unreviewed entries).

Other members. Genes: deoD (DSM19430T_22470, A0A7J0BV28)

Pathway: purine nucleoside salvage (purine metabolism) in Desulfovibrio psychrotolerans.
